Pathway: Amino sugar and nucleotide sugar metabolism - Fluviicola taffensis
KEGG pathway fte00520
Organism: Fluviicola taffensis (Prokaryotes > Bacteria > Bacteroidota > Fluviicola)
Derived from the reference map by orthology, which does not show that the pathway is active here.
Class: Metabolism > Glycan biosynthesis and metabolism

## GDP-Man biosynthesis, Fru-6P => GDP-Man (module M01000, complete in this genome)
Step 1: D-Fructose 6-phosphate <=> D-Mannose 6-phosphate. D-Mannose 6-phosphate <=> D-Fructose 6-phosphate (R00772, EC 5.3.1.8). Catalysed by glucose/mannose-6-phosphate isomerase: Fluta_1653.
Step 2: D-Mannose 6-phosphate <=> D-Mannose 1-phosphate (R01818, EC 5.4.2.8). Catalysed by phosphomannomutase: Fluta_0013.
Step 3: D-Mannose 1-phosphate <=> GDP-mannose. GTP + D-Mannose 1-phosphate <=> Diphosphate + GDP-mannose (R00885, EC 2.7.7.13). Catalysed by mannose-1-phosphate guanylyltransferase: Fluta_0877.

## UDP-MurNAc biosynthesis, Fru-6P => UDP-MurNAc (module M00995, partly present)
Step 1: D-Fructose 6-phosphate => D-Glucosamine 6-phosphate. L-Glutamine + D-Fructose 6-phosphate <=> L-Glutamate + D-Glucosamine 6-phosphate (R00768, EC 2.6.1.16). Catalysed by glutamine---fructose-6-phosphate transaminase (isomerizing): Fluta_0895.
Step 2: D-Glucosamine 6-phosphate <=> alpha-D-Glucosamine 1-phosphate. Reaction R02060. No gene is listed for this step.
Step 3: alpha-D-Glucosamine 1-phosphate => N-Acetyl-alpha-D-glucosamine 1-phosphate. Reaction R05332. No gene is listed for this step.
Step 4: N-Acetyl-alpha-D-glucosamine 1-phosphate => UDP-N-acetyl-alpha-D-glucosamine. Reaction R00416. No gene is listed for this step.
Step 5: UDP-N-acetyl-alpha-D-glucosamine => UDP-N-acetyl-3-(1-carboxyvinyl)-D-glucosamine. Phosphoenolpyruvate + UDP-N-acetyl-alpha-D-glucosamine <=> UDP-N-acetyl-3-(1-carboxyvinyl)-D-glucosamine + Orthophosphate (R00660, EC 2.5.1.7). Catalysed by UDP-N-acetylglucosamine 1-carboxyvinyltransferase: Fluta_0051.
Step 6: UDP-N-acetyl-3-(1-carboxyvinyl)-D-glucosamine => UDP-N-acetylmuramate. UDP-N-acetylmuramate + NAD+ <=> UDP-N-acetyl-3-(1-carboxyvinyl)-D-glucosamine + NADH + H+ (R03191, EC 1.3.1.98). Catalysed by UDP-N-acetylmuramate dehydrogenase: Fluta_2513. Alternatively: UDP-N-acetylmuramate + NADP+ <=> UDP-N-acetyl-3-(1-carboxyvinyl)-D-glucosamine + NADPH + H+ (R03192, EC 1.3.1.98). Catalysed by UDP-N-acetylmuramate dehydrogenase: Fluta_2513.

## Further reactions
- 1,6-Anhydro-N-acetyl-beta-muramate => N-Acetylmuramic acid 6-phosphate. ATP + 1,6-Anhydro-N-acetyl-beta-muramate + H2O <=> ADP + N-Acetylmuramic acid 6-phosphate (R12755, EC 2.7.1.170). Catalysed by anhydro-N-acetylmuramic acid kinase: Fluta_2545.
- alpha-D-Glucose => alpha-D-Glucose 6-phosphate. ATP + alpha-D-Glucose <=> ADP + alpha-D-Glucose 6-phosphate (R01786, EC 2.7.1.2). Catalysed by glucokinase: Fluta_3979.
- UDP-glucose => UDP-glucuronate. UDP-glucose + H2O + 2 NAD+ <=> UDP-glucuronate + 2 NADH + 2 H+ (R00286, EC 1.1.1.22). Catalysed by UDPglucose 6-dehydrogenase: Fluta_2059.
- UDP-glucose <=> UDP-alpha-D-galactose (R00291, EC 5.1.3.2). Catalysed by UDP-glucose 4-epimerase: Fluta_1884.
- UDP-N-acetyl-alpha-D-glucosamine <=> UDP-N-acetyl-D-galactosamine (R00418, EC 5.1.3.7). Catalysed by UDP-N-acetylglucosamine/UDP-N-acetyl-alpha-D-glucosaminouronate 4-epimerase: Fluta_2174.
- Chitobiose => N-Acetyl-D-glucosamine. Chitobiose + H2O <=> 2 N-Acetyl-D-glucosamine (R00022, EC 3.2.1.52). Catalysed by beta-N-acetylhexosaminidase: Fluta_3150, Fluta_3531; hexosaminidase: Fluta_1326.
- N-Acetylmuramic acid 6-phosphate <=> N-Acetyl-D-glucosamine 6-phosphate. (R)-Lactate + N-Acetyl-D-glucosamine 6-phosphate <=> N-Acetylmuramic acid 6-phosphate + H2O (R08555, EC 4.2.1.126). Catalysed by N-acetylmuramic acid 6-phosphate etherase: Fluta_3269.
- alpha-D-Glucose 6-phosphate <=> beta-D-Fructose 6-phosphate (R02740, EC 5.3.1.9). Catalysed by glucose/mannose-6-phosphate isomerase: Fluta_1653.
- alpha-D-Glucose 6-phosphate <=> D-Fructose 6-phosphate (R13199, EC 5.3.1.9). Catalysed by glucose/mannose-6-phosphate isomerase: Fluta_1653.
- D-Glucose 1-phosphate => dTDP-glucose. dTTP + D-Glucose 1-phosphate <=> Diphosphate + dTDP-glucose (R02328, EC 2.7.7.24). Catalysed by glucose-1-phosphate thymidylyltransferase: Fluta_0901, Fluta_1634.

## Modules complete in this genome
- GDP-Man biosynthesis, Fru-6P => GDP-Man (M01000)
